# Protein homeostasis > ubiquitin-proteasome system > ubiquitin-fold protein conjugation > URM conjugation

Organism: Beta vulgaris subsp. vulgaris
Source: MapMan bin assignment (MapMan store resource 534)

Protein homeostasis > ubiquitin-proteasome system > ubiquitin-fold protein conjugation > URM conjugation > ubiquitin-fold protein (URM1) (1):
bv1_020060_nyhr

Identifier: 19.2.2.7
Parent bin: Protein homeostasis > ubiquitin-proteasome system > ubiquitin-fold protein conjugation
Child terms with annotated genes: Protein homeostasis > ubiquitin-proteasome system > ubiquitin-fold protein conjugation > URM conjugation > ubiquitin-fold protein (URM1) (1)
